Base excision repair - Alligator sinensis (Chinese alligator)
KEGG pathway asn03410
Organism: Alligator sinensis (Chinese alligator) (Eukaryotes > Animals > Reptiles > Crocodylia)
Projected from a reference pathway through KEGG orthologs, so not all of it need apply to this organism.
Class: Genetic Information Processing > Replication and repair

Base excision repair (BER) is the predominant DNA damage repair pathway for the processing of small base lesions, derived from oxidation and alkylation damages. BER is normally defined as DNA repair initiated by lesion-specific DNA glycosylases and completed by either of the two sub-pathways: short-patch BER where only one nucleotide is replaced and long-patch BER where 2-13 nucleotides are replaced. Each sub-pathway of BER relies on the formation of protein complexes that assemble at the site of the DNA lesion and facilitate repair in a coordinated fashion. This process of complex formation appears to provide an increase in specificity and efficiency to the BER pathway, thereby facilitating the maintenance of genome integrity by preventing the accumulation of highly toxic repair intermediates.

Genes:
- POLE (102383079): DNA polymerase epsilon catalytic subunit A [K02324; EC 2.7.7.7]
- POLE2 (102378381): DNA polymerase epsilon subunit 2 isoform X1 [K02325; EC 2.7.7.7]
- POLE3 (102374888): DNA polymerase epsilon subunit 3 [K02326; EC 2.7.7.7]
- POLD1 (102380285): DNA polymerase delta catalytic subunit isoform X1 [K02327; EC 2.7.7.7]
- POLD2 (102372077): DNA polymerase delta subunit 2 [K02328]
- POLB (102377806): DNA polymerase beta [K02330; EC 2.7.7.7, 4.2.99.-]
- POLG (102383875): DNA polymerase subunit gamma-1 [K02332; EC 2.7.7.7]
- POLD3 (102369924): DNA polymerase delta subunit 3 [K03504]
- POLE4 (102379927): DNA polymerase epsilon subunit 4 [K03506; EC 2.7.7.7]
- POLL (102381613): DNA polymerase lambda isoform X2 [K03512; EC 2.7.7.7, 4.2.99.-]
- MUTYH (102384732): adenine DNA glycosylase isoform X3 [K03575; EC 3.2.2.31]
- UNG (102388643): uracil-DNA glycosylase isoform X1 [K03648; EC 3.2.2.27]
- MPG (102385269): DNA-3-methyladenine glycosylase [K03652; EC 3.2.2.21]
- FEN1 (102378534): flap endonuclease 1 [K04799; EC 3.1.-.-]
- PCNA (102373511): proliferating cell nuclear antigen [K04802]
- PARG (102373496): poly(ADP-ribose) glycohydrolase isoform X1 [K07759; EC 3.2.1.143]
- PNKP (102372510): bifunctional polynucleotide phosphatase/kinase isoform X1 [K08073; EC 3.1.3.32, 2.7.1.78]
- NEIL1 (102374659): endonuclease 8-like 1 isoform X1 [K10567; EC 3.2.2.-, 4.2.99.18]
- NEIL2 (102373650): endonuclease 8-like 2 [K10568; EC 3.2.2.-, 4.2.99.18]
- 112551923: endonuclease 8-like 2 [K10568; EC 3.2.2.-, 4.2.99.18]
- NEIL3 (102379940): endonuclease 8-like 3 [K10569; EC 3.2.2.-, 4.2.99.18]
- LIG1 (102380268): DNA ligase 1 isoform X4 [K10747; EC 6.5.1.1, 6.5.1.6, 6.5.1.7]
- RFC1 (102369401): replication factor C subunit 1 [K10754]
- RFC2 (102376889): replication factor C subunit 2 isoform X1 [K10755]
- RFC4 (102383174): replication factor C subunit 4 [K10755]
- RFC3 (102380419): replication factor C subunit 3 [K10756]
- RFC5 (102380825): replication factor C subunit 5 isoform X1 [K10756]
- APEX1 (102369182): DNA-(apurinic or apyrimidinic site) lyase [K10771; EC 3.1.11.2]
- NTHL1 (102387270): endonuclease III-like protein 1 [K10773; EC 3.2.2.-, 4.2.99.18]
- LIG3 (102376796): LOW QUALITY PROTEIN: DNA ligase 3 [K10776; EC 6.5.1.1]
- PARP2 (102368915): poly [ADP-ribose] polymerase 2 isoform X1 [K10798, K28005; EC 2.4.2.-, 2.4.2.30]
- PARP3 (102383558): poly [ADP-ribose] polymerase 3 [K10798; EC 2.4.2.-]
- SMUG1 (112547943): single-strand selective monofunctional uracil DNA glycosylase [K10800; EC 3.2.2.-]
- MBD4 (102372390): methyl-CpG-binding domain protein 4 isoform X1 [K10801; EC 3.2.2.-]
- HMGB1 (102376428): high mobility group protein B1 [K10802]
- 102383592: DNA-repair protein XRCC1 [K10803]
- XRCC1 (102387972): DNA-repair protein XRCC1 [K10803]
- TDP1 (102379450): tyrosyl-DNA phosphodiesterase 1 [K10862; EC 3.1.4.-]
- APTX (102386580): aprataxin isoform X1 [K10863; EC 3.6.1.70, 3.6.1.71, 3.6.1.72]
- ADPRS (102374262): poly(ADP-ribose) glycohydrolase ARH3 [K11687; EC 3.2.1.143]
- TDG (102368125): G/T mismatch-specific thymine DNA glycosylase [K20813; EC 3.2.2.29]
- PARP1 (102374696): poly [ADP-ribose] polymerase 1 [K24070; EC 2.4.2.30]
